MapMan bin: Vesicle trafficking > endocytic trafficking > ESCRT-mediated sorting > ESCRT-III complex > regulatory component *(FYVE4)
Species: Solanum tuberosum
Database: MapMan bin assignment (Mercator4 v7, UniTato)
Identifier: 22.3.1.3.9
Parent bin: Vesicle trafficking > endocytic trafficking > ESCRT-mediated sorting > ESCRT-III complex

Genes assigned to this bin (1):
- Soltu.DM.02G019410
